EMBL GEMs Brevibacillus panacihumi W25: Vitamins and Cofactor Biosynthesis
Organism: Brevibacillus panacihumi W25
10 reactions and 8 genes.
The model file names no subsystems; reactions are grouped by the subsystem or pathway that their identifiers have in BiGG, VMH, KEGG or MetaCyc, so a group may be only a fragment of its pathway.

- CoA + H2O → 2 H+ + Pantetheine 4'-phosphate + Adenosine 3',5'-bisphosphate in the cytosol. Acyl Carrier Protein Synthase (EC 3.6.1.-), encoded by WP_023557973.1.
- Chorismate + H+ + IMP + Phosphoenolpyruvate → CO2 + 2 Phosphate + Pyruvate + Futalosine in the cytosol. Futalosine synthase, no gene assigned.
- H2O + Futalosine → Hypoxanthine + De-hypoxanthine futalosine in the cytosol. Futalosine hydrolase (EC 3.2.2.26), encoded by WP_023556288.1.
- 2 S-Adenosyl-L-methionine + 2 Flavodoxin reduced + De-hypoxanthine futalosine → 2 5'-Deoxyadenosine + 2 Flavodoxin semi oxidized + 2 L-Methionine + Cyclic de-hypoxanthine futalosine in the cytosol. Dehypoxanthinylfutalosine cyclase, encoded by WP_023555685.1 or WP_023558241.1.
- Cyclic de-hypoxanthine futalosine → 1,4-Dihydroxy-2-naphthoate + D-Glyceraldehyde in the cytosol. 1,4-dihydroxy-6-naphthoate synthase, encoded by WP_023556287.1.
- 4-Amino-5-hydroxymethyl-2-methylpyrimidine + CTP → 4-Amino-2-methyl-5-phosphomethylpyrimidine + CDP + H+ in the cytosol. Hydroxymethylpyrimidine kinase (CTP), encoded by WP_023554719.1.
- 4-Amino-5-hydroxymethyl-2-methylpyrimidine + UTP → 4-Amino-2-methyl-5-phosphomethylpyrimidine + H+ + UDP in the cytosol. Hydroxymethylpyrimidine kinase (UTP), encoded by WP_023554719.1.
- 4-Amino-5-hydroxymethyl-2-methylpyrimidine + GTP → 4-Amino-2-methyl-5-phosphomethylpyrimidine + GDP + H+ in the cytosol. Hydroxymethylpyrimidine kinase (GTP), encoded by WP_023554719.1.
- 2-C-methyl-D-erythritol 2,4-cyclodiphosphate + H+ + Ferredoxin (reduced form 4:2) → 1-hydroxy-2-methyl-2-(E)-butenyl 4-diphosphate + H2O + Ferredoxin (oxidized form 4:2) in the cytosol. 2C-methyl-D-erythritol 2,4 cyclodiphosphate dehydratase, encoded by WP_023557119.1.
- D-4'-Phosphopantothenate + CTP + L-Cysteine → N-((R)-4-Phosphopantothenoyl)-L-cysteine + CDP + H+ + Phosphate in the cytosol. Phosphopantothenate-cysteine ligase (EC 6.3.2.5), encoded by WP_023557314.1.

Genes: WP_023557973.1, WP_023556287.1, WP_023555685.1, WP_023558241.1, WP_023556288.1, WP_023554719.1, WP_023557119.1, WP_023557314.1